Organism: Edaphobacter aggregans. Proteins placed by automatic annotation (unreviewed entries).

Sub-pathway: FAD from FMN
Step 1 of 1: FAD synthase (EC 2.7.7.2); riboflavin kinase (EC 2.7.1.26). Genes: EDE15_1674 (A0A3R9Q923)
  FMN + ATP + H(+) = FAD + diphosphate [RHEA:17237]
  riboflavin + ATP = FMN + ADP + H(+) [RHEA:14357]

Pathway: FAD biosynthesis (cofactor biosynthesis) in Edaphobacter aggregans.
